Pathway: Protein export - Limnospira platensis
KEGG pathway arp03060
Organism: Limnospira platensis (Prokaryotes > Bacteria > Cyanobacteriota > Limnospira)
Projected from a reference pathway through KEGG orthologs, so not all of it need apply to this organism.
Class: Genetic Information Processing > Folding, sorting and degradation

## Genes
- secY (NIES39_D06570): preprotein translocase SecY subunit [K03076]
- secE (NIES39_A03670): putative preprotein translocase, SecE subunit [K03073]
- secG (NIES39_E01550): hypothetical protein [K03075]
- secD (NIES39_Q01050): protein-export membrane protein [K03072]
- secF (NIES39_Q01060): protein-export membrane protein [K03074]
- NIES39_Q02650: putative inner membrane protein [K03217]
- secA (NIES39_M00550): preprotein translocase SecA subunit [K03070; EC 7.4.2.8]
- ffh (NIES39_D03660): signal recognition particle protein [K03106; EC 3.6.5.4]
- ftsY (NIES39_C00760): signal recognition particle docking protein FtsY [K03110]
- NIES39_A00750: arsenite-antimonite (ArsAB) efflux family [K01551; EC 7.3.2.7, 7.3.-.-]
- NIES39_L02140: probable arsenical pump-driving ATPase [K01551; EC 7.3.2.7, 7.3.-.-]
- NIES39_J03940: hypothetical protein [K03116]
- tatC (NIES39_K04560): Sec-independent protein translocase protein TatC [K03118]
- lepB (NIES39_C00730): signal peptidase I [K03100; EC 3.4.21.89]
- lepB (NIES39_R00420): signal peptidase I [K03100; EC 3.4.21.89]
- lspA (NIES39_A02610): lipoprotein signal peptidase [K03101; EC 3.4.23.36]
